Glycolysis in Pseudomonas nicosulfuronedens

Class: Carbohydrate degradation. Proteins placed by automatic annotation (unreviewed entries).

Sub-pathway: D-glyceraldehyde 3-phosphate and glycerone phosphate from D-glucose
Step 2 of 4: glucose-6-phosphate isomerase (EC 5.3.1.9). Genes: pgi (FAS41_17565, A0A5R9QX34)
  alpha-D-glucose 6-phosphate = beta-D-fructose 6-phosphate [RHEA:11816]
Step 4 of 4: fructose-bisphosphate aldolase (EC 4.1.2.13). Genes: fba (FAS41_14990, A0A5R9R129)
  beta-D-fructose 1,6-bisphosphate = D-glyceraldehyde 3-phosphate + dihydroxyacetone phosphate [RHEA:14729]

Sub-pathway: D-glyceraldehyde 3-phosphate from glycerone phosphate
Step 1 of 1: triose-phosphate isomerase (EC 5.3.1.1). Genes: tpiA (FAS41_17675, A0A5R9QX51)
  D-glyceraldehyde 3-phosphate = dihydroxyacetone phosphate [RHEA:18585]

Sub-pathway: pyruvate from D-glyceraldehyde 3-phosphate
Step 2 of 5: phosphoglycerate kinase (EC 2.7.2.3). Genes: pgk (FAS41_15005, A0A5R9R154)
  (2R)-3-phosphoglycerate + ATP = (2R)-3-phospho-glyceroyl phosphate + ADP [RHEA:14801]
Step 3 of 5: phosphoglycerate mutase (2,3-diphosphoglycerate-dependent) (EC 5.4.2.11); phosphoglycerate mutase (2,3-diphosphoglycerate-independent) (EC 5.4.2.12). Genes: gpmI (FAS41_15370, A0A5R9R1C0)
  (2R)-2-phosphoglycerate = (2R)-3-phosphoglycerate [RHEA:15901]
Step 4 of 5: phosphopyruvate hydratase (EC 4.2.1.11). Genes: eno (FAS41_12675, A0A5R9R5F2)
  (2R)-2-phosphoglycerate = phosphoenolpyruvate + H2O [RHEA:10164]
Step 5 of 5: pyruvate kinase (EC 2.7.1.40). Genes: pyk (FAS41_25080, A0A5R9QPP7), pyk (FAS41_11380, A0A5R9R979)
  pyruvate + ATP = phosphoenolpyruvate + ADP + H(+) [RHEA:18157]
